Selenocompound metabolism in Hodgkinia cicadicola (strain Dsem)
Subsystem of Path2Models BMID000000141151, a genome-scale metabolic model of Hodgkinia cicadicola (strain Dsem). It holds 7 reactions and 7 genes.
The model assigns no subsystems; reactions are grouped by the KEGG pathway of their KEGG reaction, so a group may be only a fragment of its pathway. Arrows are two-way because the pipeline did not curate directions.

1. Hydrogen selenide:NADP+ oxidoreductase (MNXR15372_i), EC 1.8.1.2, 1.8.1.9
   2 H(+) + 3 H2O + 3 NADP(+) + hydrogen selenide ⇌ 5 H(+) + selenous acid + 3 NADPH  (intracellular)
   Genes: HCDSEM_183

2. Selenomethionine:tRNAMet ligase (AMP-forming) (MNXR59708_i), EC 6.1.1.10
   diphosphate(3-) + AMP + Sem-tRNA(Met) ⇌ L-selenomethionine + ATP + tRNA(Met)  (intracellular)
   Genes: HCDSEM_157

3. 5-methyltetrahydropteroyltri-L-glutamate:L-selenohomocysteine Se-methyltransferase (MNXR61122_i), EC 2.1.1.13, 2.1.1.14
   5 H(+) + L-selenomethionine + tetrahydropteroyltri-L-glutamate(4-) ⇌ 5 H(+) + selenohomocysteine + 5-methyltetrahydropteroyltri-L-glutamate(4-)  (intracellular)
   Genes: HCDSEM_166

4. Selenocystathionine L-homocysteine-lyase (deaminating) (MNXR15847_i), EC 4.4.1.8
   2 H(+) + NH4(+) + pyruvate + selenohomocysteine ⇌ 2 H(+) + L-selenocystathionine + H2O  (intracellular)
   Genes: HCDSEM_144 or MetaCyc_GI67_145_MONOMER

5. L-selenocysteine selenide-lyase (L-alanine-forming) (MNXR57189_i), EC 4.4.1.16
   H(+) + L-alanine zwitterion + an oxidized electron acceptor + hydrogen selenide ⇌ AH2 + L-selenocysteine zwitterion  (intracellular)
   Genes: HCDSEM_039 or MetaCyc_GI67_39_MONOMER

6. Se-methyl-L-selenocysteine methaneselenol-lyase (deaminating; pyruvate-forming) (MNXR61123_i), EC 4.4.1.16
   H2O + Se-methyl-L-selenocysteine zwitterion ⇌ NH4(+) + pyruvate + methylselenol  (intracellular)
   Genes: HCDSEM_039

7. methaneselenol:NADP+ oxidoreductase (MNXR61128_i), EC 1.8.1.9
   2 H2O + 2 NADP(+) + methylselenol ⇌ 2 H(+) + Methylselenic acid + 2 NADPH  (intracellular)
   Genes: HCDSEM_183